octanoyl-[acyl-carrier protein] biosynthesis (mitochondria, yeast)

Organism: Brassica oleracea var. oleracea
Source: Boleracea_oleraceaCyc enzyme list, placed on PMN pathways by enzyme name (computationally predicted pathway/genome database)

Reaction steps:
1. ATP + acetyl-CoA + hydrogen carbonate => ADP + phosphate + malonyl-CoA + H+ (EC 6.4.1.2; ACETYL-COA-CARBOXYLTRANSFER-RXN)
   enzyme: acetyl-CoA carboxylase, encoded by Bo5g010670, Bo3g010330, Bo3g012010, Bo6g010860, Bo3g032140, Bo4g029830, Bo8g025650, Bo9g164080, Bo1g126080, Bo04489s010, Bo5g126760, Bo8g110700, Bo2g058990, Bo2g013050
2. malonyl-CoA + a soluble [acyl-carrier protein] => coenzyme A + a malonyl-[acp] (EC 2.3.1.39; MALONYL-COA-ACP-TRANSACYL-RXN)
   enzyme: [acyl-carrier-protein] S-malonyltransferase, encoded by Bo3g024400, Bo4g059650, Bo4g170840, Bo4g170850
   follows step 8, 7, 3
3. an acetyl-[acp] + a malonyl-[acp] + H+ => a soluble [acyl-carrier protein] + an acetoacetyl-[acp] + CO2 (EC 2.3.1.41, 2.3.1.179; 3-OXOACYL-ACP-SYNTH-BASE-RXN)
   no enzyme is linked to this step in the database
4. an acetoacetyl-[acp] + NADPH + H+ => a (3R)-3-hydroxybutanoyl-[acp] + NADP+ (EC 1.1.1.100; RXN-9514)
   no enzyme is linked to this step in the database
5. a (3R)-3-hydroxybutanoyl-[acp] => H2O + a (2E)-but-2-enoyl-[acp] (EC 4.2.1.59; 4.2.1.58-RXN)
   no enzyme is linked to this step in the database
6. a (2E)-but-2-enoyl-[acp] + NADPH + H+ => a butanoyl-[acp] + NADP+ (EC 1.3.1.39, 1.3.1.10; RXN-9515)
   no enzyme is linked to this step in the database
7. a butanoyl-[acp] + a malonyl-[acp] + H+ => a 3-oxohexanoyl-[acp] + CO2 + a soluble [acyl-carrier protein] (EC 2.3.1.179, 2.3.1.41; RXN-9516)
   no enzyme is linked to this step in the database
   follows step 2
8. a 3-oxohexanoyl-[acp] + 2 NADPH + 3 H+ + a malonyl-[acp] => a 3-oxooctanoyl-[acp] + 2 NADP+ + H2O + CO2 + a soluble [acyl-carrier protein] (RXN-14972)
   no enzyme is linked to this step in the database
   follows step 2
9. a 3-oxooctanoyl-[acp] + 2 NADPH + 2 H+ => an octanoyl-[acp] + 2 NADP+ + H2O (RXN-14973)
   no enzyme is linked to this step in the database

Genes (18): Bo5g010670, Bo3g010330, Bo3g012010, Bo6g010860, Bo3g032140, Bo4g029830, Bo8g025650, Bo9g164080, Bo1g126080, Bo04489s010, Bo5g126760, Bo8g110700, Bo2g058990, Bo2g013050, Bo3g024400, Bo4g059650, Bo4g170840, Bo4g170850

Identifier: PWY-7388
Synonyms: octanoyl-ACP biosynthesis (mitochondria, yeast)
Pathway class: Fatty Acid Biosynthesis
Evidence in the reference record: computational
